Glycolysis in Theileria parva

Class: Carbohydrate degradation. Proteins placed by automatic annotation (unreviewed entries).

Sub-pathway: D-glyceraldehyde 3-phosphate and glycerone phosphate from D-glucose
Step 1 of 4: hexokinase (EC 2.7.1.1). Genes: TP01_0045 (Q4N9R9)
  a D-hexose + ATP = a D-hexose 6-phosphate + ADP + H(+) [RHEA:22740]
  D-fructose + ATP = D-fructose 6-phosphate + ADP + H(+) [RHEA:16125]
Step 2 of 4: glucose-6-phosphate isomerase (EC 5.3.1.9). Genes: pgi (TP03_0346, Q4N007)
  alpha-D-glucose 6-phosphate = beta-D-fructose 6-phosphate [RHEA:11816]
Step 3 of 4: 6-phosphofructokinase (EC 2.7.1.11); diphosphate--fructose-6-phosphate 1-phosphotransferase (EC 2.7.1.90). Genes: TP02_0577 (Q4N4R3)
  beta-D-fructose 6-phosphate + ATP = beta-D-fructose 1,6-bisphosphate + ADP + H(+) [RHEA:16109]
  beta-D-fructose 6-phosphate + diphosphate = beta-D-fructose 1,6-bisphosphate + phosphate + H(+) [RHEA:13613]
Step 4 of 4: fructose-bisphosphate aldolase (EC 4.1.2.13). Genes: TP01_0101 (Q4N9L3)
  beta-D-fructose 1,6-bisphosphate = D-glyceraldehyde 3-phosphate + dihydroxyacetone phosphate [RHEA:14729]

Sub-pathway: D-glyceraldehyde 3-phosphate from glycerone phosphate
Step 1 of 1: triose-phosphate isomerase (EC 5.3.1.1). Genes: TP04_0464 (Q4N293)
  D-glyceraldehyde 3-phosphate = dihydroxyacetone phosphate [RHEA:18585]

Sub-pathway: pyruvate from D-glyceraldehyde 3-phosphate
Step 1 of 5: glyceraldehyde-3-phosphate dehydrogenase (phosphorylating) (EC 1.2.1.12); glyceraldehyde-3-phosphate dehydrogenase (NAD(P)(+)) (phosphorylating) (EC 1.2.1.59). Genes: TP04_0383 (Q4N2G6)
  D-glyceraldehyde 3-phosphate + phosphate + NAD(+) = (2R)-3-phospho-glyceroyl phosphate + NADH + H(+) [RHEA:10300]
Step 2 of 5: phosphoglycerate kinase (EC 2.7.2.3). Genes: TP01_0965 (Q4N755)
  (2R)-3-phosphoglycerate + ATP = (2R)-3-phospho-glyceroyl phosphate + ADP [RHEA:14801]
Step 4 of 5: phosphopyruvate hydratase (EC 4.2.1.11). Genes: TP04_0700 (Q4N1N2)
  (2R)-2-phosphoglycerate = phosphoenolpyruvate + H2O [RHEA:10164]
Step 5 of 5: pyruvate kinase (EC 2.7.1.40). Genes: TP04_0607 (Q4N1X0)
  pyruvate + ATP = phosphoenolpyruvate + ADP + H(+) [RHEA:18157]

Not placed at a step:
Other members. Genes: TP02_0134 (Q4N603)
